EMBL GEMs Tamlana agarivorans JW 26: Nucleotide Metabolism
Organism: Tamlana agarivorans JW 26
3 reactions and 3 genes.
The model file names no subsystems; reactions are grouped by the subsystem or pathway that their identifiers have in BiGG, VMH, KEGG or MetaCyc, so a group may be only a fragment of its pathway.

1. Adenylate kinase (Inorganic triphosphate) (ADK2), EC 2.7.4.3
   AMP + Inorganic triphosphate <-> ADP + Diphosphate  (cytosol)
   Genes: WP_084399559.1

2. CMP deaminase (CMPDAi), EC 3.5.4.12
   CMP + H+ + H2O -> Ammonium + UMP  (cytosol)
   Genes: WP_067144966.1

3. CTP synthase  NH3 (CTPS1), EC 6.3.4.2
   ATP + Ammonium + UTP -> ADP + CTP + 2 H+ + Phosphate  (cytosol)
   Genes: WP_067145781.1